A KEGG organism pathway
Organism: Alistipes finegoldii (Prokaryotes > Bacteria > Bacteroidota > Alistipes)
Derived from the reference map by orthology, which does not show that the pathway is active here.

Genes
  Alfi_1441: Phospho-N-acetylmuramoyl-pentapeptide-transferase [K01000; EC 2.7.8.13]
  Alfi_0326: alanine racemase [K01798; EC 5.1.1.1, 6.3.2.10]
  Alfi_3279: ATP-grasp enzyme, D-alanine-D-alanine ligase [K01921; EC 6.3.2.4]
  Alfi_2356: UDP-N-acetylmuramyl pentapeptide synthase [K01929; EC 6.3.2.10]
  Alfi_1636: UDP-N-acetylglucosamine--N-acetylmuramyl-(pentapeptide) pyrophosphoryl-undecaprenol N-acetylglucosamine transferase [K02563; EC 2.4.1.227]
  Alfi_0363: D-alanyl-D-alanine dipeptidase [K08641; EC 3.4.13.22]

The pathway described above: Vancomycin resistance - Alistipes finegoldii
KEGG pathway afd01502
Class: Human Diseases > Drug resistance: antimicrobial

Vancomycin (VCM) is a glycopeptide antibiotic agent that inhibits the synthesis of peptidolgycan in the production of bacterial cell walls. It is active in most Gram-positive bacteria and acts by binding to the D-Ala-D-Ala C-terminus of pentapeptide, thus blocking the addition of subunits to the peptidoglycan backbone. The resistance to VCM was first described among enterococci in the late 1980s in Europe. Subsequently, vancomycin-resistant enteococci (VRE) have been observed in many countries. The genes encoding resistance are carried on plasmids that can tranfer themselves from cell to cell and on tranponsons that can jump from plamids to the chromosome. Up to now, at least six resistance operon types are characterized, namely VanA, VanB, VanC, VanD, VanE and VanG. The VanA and VanB operons are detected on plasmids or in the chromosome, whereas the rest are found in the chromosome. In addition, Streptomyces, which is non-pathogenic, non-glycopeptide-producing actinomycete, also shows high-level resistance to VCM. In Streptomyces, novel genes (vanK and vanJ) are characterized with no counterparts found in the resistance clusters of pathogenic bacteria. The expression of vancomycin resistance pathway is induced by the VanS-VanR two component system, and D-Ala-D-Lac or D-Ala-D-Ser dipsipeptides are formed in place of D-Ala-D-Ala dipeptide. Thus, VCM cannot bind to pentadepsipeptide[D-Lac] or pentadepsipeptide[D-Ser]. The D-Ala-D-Lac variation shows high levels of resistance to VCM, especially in VanA type, wheras the D-Ala-D-Ser variation shows low levels of resistance. The modified pepidoglycan can interact with cross-linking enzymes (PBPs), thus cell wall is successfully formed.
